Sulfur relay system - Malus domestica (apple)
KEGG pathway mdm04122
Organism: Malus domestica (apple) (Eukaryotes > Plants > Eudicots > Rose family)
Projected from a reference pathway through KEGG orthologs, so not all of it need apply to this organism.
Class: Genetic Information Processing > Folding, sorting and degradation

[Interactions and regulation (reference wiring, genes placed by orthology)]
  103405440 [iscS]/114821535 [iscS] activates 103419846 [TST]/103435398 [TST]/103445864 [TST].
  103419846 [TST]/103435398 [TST]/103445864 [TST] activates 103428465 [MOCS3]/103448372 [MOCS3].
  103440218 [CTU1]/103450332 [CTU1] activates 103456282 [CTU2].
  103405440 [iscS]/114821535 [iscS] activates 103428465 [MOCS3]/103448372 [MOCS3].
  103432761 [URM1] activates 103428465 [MOCS3]/103448372 [MOCS3].
  139194468 [MOCS2B] binds 103428465 [MOCS3]/103448372 [MOCS3] and 103444505 [MOCS2A].

[Genes]
  103419846: thiosulfate/3-mercaptopyruvate sulfurtransferase 1, mitochondrial-like [K01011; EC 2.8.1.1, 2.8.1.2]
  103435398: thiosulfate/3-mercaptopyruvate sulfurtransferase 1, mitochondrial-like [K01011; EC 2.8.1.1, 2.8.1.2]
  103445864: thiosulfate/3-mercaptopyruvate sulfurtransferase 1, mitochondrial-like [K01011; EC 2.8.1.1, 2.8.1.2]
  139194468: molybdopterin synthase catalytic subunit [K03635; EC 2.8.1.12]
  103439319: cyclic pyranopterin monophosphate synthase, mitochondrial [K03637; EC 4.6.1.17]
  103413548: GTP 3',8-cyclase, mitochondrial [K03639; EC 4.1.99.22]
  103405440: cysteine desulfurase, mitochondrial [K04487; EC 2.8.1.7]
  114821535: cysteine desulfurase, mitochondrial-like [K04487; EC 2.8.1.7]
  103428465: adenylyltransferase and sulfurtransferase MOCS3-like [K11996; EC 2.7.7.80, 2.8.1.11]
  103448372: adenylyltransferase and sulfurtransferase MOCS3 [K11996; EC 2.7.7.80, 2.8.1.11]
  103432761: ubiquitin-related modifier 1 homolog 2 [K12161]
  103440218: cytoplasmic tRNA 2-thiolation protein 1 [K14168; EC 2.7.7.-]
  103450332: cytoplasmic tRNA 2-thiolation protein 1-like [K14168; EC 2.7.7.-]
  103456282: cytoplasmic tRNA 2-thiolation protein 2 isoform X1 [K14169]
  103444505: molybdopterin synthase sulfur carrier subunit [K21232]
